Lysine degradation I

Organism: Nicotiana attenuata
Source: Plant Reactome R-NAT-1119446; GO: L-lysine catabolic process (GO:0019477)

Inferred computationally, by protein orthology, from the curated rice pathway; names of forms and residue numbers follow that pathway's proteins.

Part of: Amino acid catabolism

Steps:

(1) Lysine decarboxylase
Equation: L-Lys → CO2 + cadaverine
Location: cytosol
Catalysed by: LOC109234538, lysine decarboxylase activity (EC 4.1.1.18)
Where:
  L-Lys = L-lysinium(1+)

Participating genes (1): LOC109234538